3-deoxy-D-manno-octulosonate biosynthesis in Cocleimonas flava

Class: Carbohydrate biosynthesis. Proteins placed by automatic annotation (unreviewed entries).

Sub-pathway: 3-deoxy-D-manno-octulosonate from D-ribulose 5-phosphate
Step 2 of 3: 3-deoxy-8-phosphooctulonate synthase (EC 2.5.1.55). Genes: kdsA (EV695_2695, A0A4R1EXK9)
  D-arabinose 5-phosphate + phosphoenolpyruvate + H2O = 3-deoxy-alpha-D-manno-2-octulosonate-8-phosphate + phosphate [RHEA:14053]
